Pathway: Folate transport and metabolism - Sebaldella termitidis
KEGG pathway str04981
Organism: Sebaldella termitidis (Prokaryotes > Bacteria > Fusobacteriota > Sebaldella)
Genes are placed on KEGG's reference pathway by orthology. The organism may not use every step.
Class: Organismal Systems > Digestive system

Genes:
- Sterm_0711: 5-formyltetrahydrofolate cyclo-ligase [K01934; EC 6.3.3.2]
- Sterm_1610: dihydrofolate reductase region [K00287; EC 1.5.1.3]
- Sterm_2327: Glycine hydroxymethyltransferase [K00600; EC 2.1.2.1]
- Sterm_1609: thymidylate synthase [K00560; EC 2.1.1.45]
- Sterm_3081: homocysteine S-methyltransferase [K00548; EC 2.1.1.13]
